Clusters of the STRING functional association network
Organism: Physcomitrium patens

Pentacotripeptide-repeat region of PRORP, and Pentatricopeptide repeat-containing protein PPR5-like: PHYPA_020723, PHYPA_015824, PHYPA_006208, PHYPA_002141, PHYPA_003697, PpPPR_38
Pentatricopeptide repeat-containing protein PPR5-like, and PPR repeat: PHYPA_030501, PHYPA_028614, PHYPA_011156, PHYPA_004677, PHYPA_012397
Pentacotripeptide-repeat region of PRORP, and PPR repeat family: PHYPA_018564, PHYPA_018717, PHYPA_011586, PHYPA_009408, PHYPA_008188, PHYPA_005783, PHYPA_010487, PHYPA_013379
Tetratricopeptide repeat, and PPR repeat: PHYPA_015715, PHYPA_015360, PHYPA_011566, PHYPA_006229, PHYPA_000882, PHYPA_000279
Mixed, incl. MutS2 and Smr-associated SH3 domain, and Smr domain: PHYPA_029712, PHYPA_026643, PHYPA_022043, PHYPA_008826, PHYPA_008954, PHYPA_007696, PHYPA_008002
Mixed, incl. NusG-like, N-terminal, and RNA stabilization: PHYPA_029314, PHYPA_020733, PHYPA_019643, PHYPA_006190, PHYPA_001929
Pentatricopeptide repeat-containing protein DG1/EMB2279-like, and E+ motif: PHYPA_028024, PHYPA_022523, PHYPA_014334, PHYPA_007374, PHYPA_001505
Ribosomal protein L18, and Ring finger protein 123, SPRY domain: PHYPA_022085, PHYPA_014607, PHYPA_014007, PHYPA_007503, PHYPA_002113, PHYPA_017988
Pentatricopeptide repeat-containing protein At1g26460-like, and Pentacotripeptide-repeat region of PRORP: PHYPA_021087, PHYPA_018147, PHYPA_018754, PHYPA_000970, PHYPA_001311
Photorespiration: PHYPA_023563, PHYPA_015910, PHYPA_013225, PHYPA_006078, PprbcS1
Mixed, incl. Constitutive expression of pathogenesis-related genes 5, and cGMP binding: PHYPA_026756, PHYPA_025561, PHYPA_025560, PHYPA_024180, PHYPA_019905, PHYPA_030480
Saccharopine dehydrogenase NADP binding domain, and Protein BLISTER: PHYPA_027759, PHYPA_026059, PHYPA_010785, PHYPA_004035, PHYPA_003674
Peptidase S8, subtilisin, His-active site, and DNA-binding domain in plant proteins such as APETALA2 and EREBPs: PHYPA_022397, PHYPA_018654, PHYPA_016649, PHYPA_014578, PHYPA_014580, PHYPA_014043, PHYPA_012754, PHYPA_005343, PHYPA_005430, PHYPA_002211, PHYPA_002251
Peptidase S8, subtilisin, His-active site: PHYPA_022397, PHYPA_014578, PHYPA_014580, PHYPA_012754, PHYPA_002211, PHYPA_002251
Mixed, incl. Group II intron splicing, and Zinc finger protein 511: PHYPA_030046, PHYPA_030513, PHYPA_029872, PHYPA_028156, PHYPA_026541, PHYPA_025552, PHYPA_023550, PHYPA_023547, PHYPA_023411, PHYPA_023459, PHYPA_021571, PHYPA_020687, PHYPA_021364, PHYPA_018412, PHYPA_017507, PHYPA_016347, PHYPA_013489, PHYPA_012065, PHYPA_012978, PHYPA_011512, PHYPA_011574, PHYPA_012044, PHYPA_010782, PHYPA_008471, PHYPA_008502, PHYPA_008886, PHYPA_009343, PHYPA_007476, PHYPA_007865, PHYPA_008114, PHYPA_006292, PHYPA_004406, PHYPA_005038, PHYPA_005123, PHYPA_002833, PHYPA_001168, PHYPA_006297, PHYPA_010292, PHYPA_012042
Mixed, incl. PORR family, and Zinc finger protein 511: PHYPA_030046, PHYPA_029872, PHYPA_025552, PHYPA_023550, PHYPA_023547, PHYPA_023411, PHYPA_023459, PHYPA_021571, PHYPA_020687, PHYPA_021364, PHYPA_012065, PHYPA_012978, PHYPA_011574, PHYPA_008502, PHYPA_008886, PHYPA_009343, PHYPA_007865, PHYPA_008114, PHYPA_006292, PHYPA_004406, PHYPA_005038, PHYPA_002833, PHYPA_006297, PHYPA_010292
Mixed, incl. PORR family, and Zinc finger protein 511: PHYPA_030046, PHYPA_029872, PHYPA_023550, PHYPA_023547, PHYPA_023411, PHYPA_021571, PHYPA_021364, PHYPA_012978, PHYPA_011574, PHYPA_008502, PHYPA_009343, PHYPA_008114, PHYPA_006292, PHYPA_006297, PHYPA_010292
PORR family, and Zinc finger protein 511: PHYPA_029872, PHYPA_023550, PHYPA_023411, PHYPA_021364, PHYPA_012978, PHYPA_011574, PHYPA_008502, PHYPA_009343, PHYPA_006292, PHYPA_006297
Zinc finger protein 511, and Golgi trans cisterna: PHYPA_021364, PHYPA_008502, PHYPA_009343, PHYPA_006292, PHYPA_006297
Mixed, incl. 5-deoxynucleotidase activity, and Nudix N-terminal: PHYPA_025552, PHYPA_023459, PHYPA_020687, PHYPA_012065, PHYPA_008886, PHYPA_004406, PHYPA_005038
YhbY-like superfamily, and Mitochondrial termination factor repeats: PHYPA_030513, PHYPA_028156, PHYPA_026541, PHYPA_018412, PHYPA_017507, PHYPA_016347, PHYPA_013489, PHYPA_011512, PHYPA_012044, PHYPA_010782, PHYPA_008471, PHYPA_007476, PHYPA_005123, PHYPA_001168, PHYPA_012042
YhbY-like superfamily, and Mitochondrial termination factor repeats: PHYPA_028156, PHYPA_018412, PHYPA_011512, PHYPA_010782, PHYPA_007476, PHYPA_005123
Intron homing, and Nonaspanin (TM9SF): PHYPA_030513, PHYPA_013489, PHYPA_012044, PHYPA_008471, PHYPA_012042
Mixed, incl. Glycosyltransferase 61, and Transcription factor BHLH95-like: PHYPA_029601, PHYPA_024367, PHYPA_023092, PHYPA_023307, PHYPA_023350, PHYPA_020588, PHYPA_019314, PHYPA_020231, PHYPA_018453, PHYPA_015918, PHYPA_016671, PHYPA_013071, PHYPA_011739, PHYPA_008963, PHYPA_007296, PHYPA_004525, PHYPA_005034, PHYPA_003489, PHYPA_000415, PHYPA_023960, PHYPA_012401
Glycosyltransferase 61, and Transcription factor BHLH95-like: PHYPA_029601, PHYPA_024367, PHYPA_023092, PHYPA_023350, PHYPA_019314, PHYPA_016671, PHYPA_011739, PHYPA_007296, PHYPA_003489, PHYPA_000415, PHYPA_012401
Glycosyltransferase 61, and Transcription factor BHLH95-like: PHYPA_023092, PHYPA_019314, PHYPA_016671, PHYPA_003489, PHYPA_000415, PHYPA_012401
RBCMT, SET domain, and Protein ENHANCED DISEASE RESISTANCE 2-like: PHYPA_023307, PHYPA_020231, PHYPA_018453, PHYPA_013071, PHYPA_005034, PHYPA_023960
UBL3-like, and Arachidonate production from DAG: PHYPA_028704, PHYPA_027612, PHYPA_026769, PHYPA_021122, PHYPA_017501, PHYPA_015733, PHYPA_011486, PHYPA_011648, PHYPA_008820, PHYPA_007724, PHYPA_007959, PHYPA_006607, PHYPA_006949, PHYPA_005105, PHYPA_006948, PHYPA_026010
Arachidonate production from DAG: PHYPA_027612, PHYPA_011486, PHYPA_011648, PHYPA_006948, PHYPA_026010
Lipase 3 N-terminal region, and Arachidonate production from DAG: PHYPA_028704, PHYPA_026769, PHYPA_015733, PHYPA_007724, PHYPA_006607
Mostly uncharacterized, incl. Transmembrane protein TqsA-like, and ABA DEFICIENT 4-like: PHYPA_030651, PHYPA_029531, PHYPA_027504, PHYPA_027855, PHYPA_028109, PHYPA_028168, PHYPA_026160, PHYPA_026439, PHYPA_024886, PHYPA_023929, PHYPA_024344, PHYPA_024359, PHYPA_022602, PHYPA_020734, PHYPA_017885, PHYPA_016083, PHYPA_016415, PHYPA_016559, PHYPA_015451, PHYPA_013733, PHYPA_013208, PHYPA_013213, PHYPA_010197, PHYPA_010257, PHYPA_010428, PHYPA_009605, PHYPA_007889, PHYPA_005517, PHYPA_000650, PHYPA_004050, PHYPA_022645, PHYPA_027403, PHYPA_020695
Mixed, incl. Outer envelope pore protein 21, and PPM-type phosphatase, divalent cation binding: PHYPA_027855, PHYPA_028109, PHYPA_026439, PHYPA_023929, PHYPA_024344, PHYPA_017885, PHYPA_016415, PHYPA_015451, PHYPA_013208, PHYPA_013213, PHYPA_010428, PHYPA_007889, PHYPA_000650, PHYPA_004050, PHYPA_022645, PHYPA_027403, PHYPA_020695
Mixed, incl. Outer envelope pore protein 21, and DNL zinc finger: PHYPA_026439, PHYPA_024344, PHYPA_015451, PHYPA_013208, PHYPA_013213, PHYPA_010428, PHYPA_007889, PHYPA_000650, PHYPA_004050, PHYPA_020695
Outer envelope pore protein 21, and Rhodanese Homology Domain: PHYPA_015451, PHYPA_010428, PHYPA_007889, PHYPA_004050, PHYPA_020695
Mixed, incl. Exonuclease domain in DNA-polymerase alpha and epsilon chain, ribonuclease T and other exonucleases, and Single-stranded DNA-binding protein: PHYPA_030580, PHYPA_025967, PHYPA_023114, PHYPA_023394, PHYPA_021973, PHYPA_020397, PHYPA_020937, PHYPA_019315, PHYPA_019743, PHYPA_018387, PHYPA_015716, PHYPA_016245, PAN2, PHYPA_012606, PHYPA_010999, PHYPA_009937, PHYPA_010464, PHYPA_008965, PHYPA_008985, PAN3, PHYPA_007421, PHYPA_005909, PHYPA_006017, PHYPA_006363, PHYPA_006914, PHYPA_000213, PHYPA_000987, PHYPA_001160, PHYPA_025601, PHYPA_002874, PHYPA_002964
Mixed, incl. DNL zinc finger, and Gdt1 family: PHYPA_026439, PHYPA_024344, PHYPA_013208, PHYPA_013213, PHYPA_000650
Mixed, incl. Exonuclease domain in DNA-polymerase alpha and epsilon chain, ribonuclease T and other exonucleases, and Mitochondrial RNA catabolic process: PHYPA_030580, PHYPA_025967, PHYPA_023114, PHYPA_023394, PHYPA_020397, PHYPA_019743, PHYPA_018387, PAN2, PHYPA_012606, PHYPA_009937, PHYPA_010464, PHYPA_008985, PAN3, PHYPA_006363, PHYPA_000213, PHYPA_000987, PHYPA_001160, PHYPA_002874, PHYPA_002964
Mixed, incl. PPM-type phosphatase, divalent cation binding, and Shikimate kinase: PHYPA_027855, PHYPA_028109, PHYPA_023929, PHYPA_017885, PHYPA_016415, PHYPA_022645, PHYPA_027403
Exonuclease domain in DNA-polymerase alpha and epsilon chain, ribonuclease T and other exonucleases, and Mitochondrial RNA catabolic process: PHYPA_030580, PHYPA_025967, PHYPA_023394, PHYPA_019743, PHYPA_018387, PHYPA_012606, PHYPA_010464, PHYPA_008985, PHYPA_006363, PHYPA_000213, PHYPA_000987, PHYPA_002964
Mitochondrial RNA catabolic process, and tRNA 3-terminal CCA addition: PHYPA_025967, PHYPA_018387, PHYPA_008985, PHYPA_006363, PHYPA_000987, PHYPA_002964
